Organism: Citrus clementina
Source: MapMan bin assignment (PLAZA 5.0)

Factor (1):
- LOC18055773 (fe-S cluster assembly factor HCF101, chloroplastic)

Factor (1):
LOC18040979

Factor (1):
- LOC18040412 (tetratricopeptide repeat domain-containing protein PYG7, chloroplastic)

Factor (1):
- LOC18051323 (ycf3-interacting protein 1, chloroplastic)

Factor (1):
- LOC18052490 (protein PHOTOSYSTEM I ASSEMBLY 2, chloroplastic)

Factor (1):
LOC18050980

MapMan bin: Photosynthesis > photophosphorylation > photosystem I > assembly and maintenance
Identifier: 1.1.4.3
Parent bin: Photosynthesis > photophosphorylation > photosystem I
Child terms with annotated genes: Photosynthesis > photophosphorylation > photosystem I > assembly and maintenance > assembly factor (HCF101) (1); Photosynthesis > photophosphorylation > photosystem I > assembly and maintenance > assembly factor (PPD1) (1); Photosynthesis > photophosphorylation > photosystem I > assembly and maintenance > assembly factor (PYG7) (1); Photosynthesis > photophosphorylation > photosystem I > assembly and maintenance > assembly factor (Y3IP1) (1); Photosynthesis > photophosphorylation > photosystem I > assembly and maintenance > assembly factor (PSA2) (1); Photosynthesis > photophosphorylation > photosystem I > assembly and maintenance > assembly factor (PSA3) (1)
